L-isoleucine biosynthesis in Penicillium expansum

Class: Amino-acid biosynthesis. Proteins placed by automatic annotation (unreviewed entries).

Sub-pathway: 2-oxobutanoate from L-threonine
Step 1 of 1: threonine ammonia-lyase (EC 4.3.1.19). Genes: PEX2_108750 (A0A0A2IPW1)
  L-threonine = 2-oxobutanoate + NH4(+) [RHEA:22108]

Sub-pathway: L-isoleucine from 2-oxobutanoate
Step 1 of 4: acetolactate synthase (EC 2.2.1.6). Genes: PEX2_008720 (A0A0A2JG73), PEX2_101160 (A0A0A2K191)
  2 pyruvate + H(+) = (2S)-2-acetolactate + CO2 [RHEA:25249]
Step 2 of 4: ketol-acid reductoisomerase (NADP(+)) (EC 1.1.1.86); ketol-acid reductoisomerase [NAD(P)(+)] (EC 1.1.1.383). Genes: PEX2_068980 (A0A0A2KGI7)
  (2R)-2,3-dihydroxy-3-methylbutanoate + NADP(+) = (2S)-2-acetolactate + NADPH + H(+) [RHEA:22068]
  (2R,3R)-2,3-dihydroxy-3-methylpentanoate + NADP(+) = (S)-2-ethyl-2-hydroxy-3-oxobutanoate + NADPH + H(+) [RHEA:13493]
Step 3 of 4: dihydroxy-acid dehydratase (EC 4.2.1.9). Genes: PEX2_099950 (A0A0A2JZW2)
  (2R)-2,3-dihydroxy-3-methylbutanoate = 3-methyl-2-oxobutanoate + H2O [RHEA:24809]
  (2R,3R)-2,3-dihydroxy-3-methylpentanoate = (S)-3-methyl-2-oxopentanoate + H2O [RHEA:27694]
Step 3 of 4: dihydroxy-acid dehydratase (EC 4.2.1.9). Genes: PEX2_038520 (A0A0A2JG57), PEX2_017650 (A0A0A2K670)
  (2R,3R)-2,3-dihydroxy-3-methylpentanoate = (S)-3-methyl-2-oxopentanoate + H2O [RHEA:27694]
  (2R)-2,3-dihydroxy-3-methylbutanoate = 3-methyl-2-oxobutanoate + H2O [RHEA:24809]

Not placed at a step:
Other members. Genes: PEX2_057560 (A0A0A2JEM8)
